Cell cycle organisation > mitosis and meiosis > chromosome segregation > centromere assembly and maintenance > chromosome passenger complex (CPC) > component INCENP/WYRD
Triticum aestivum, MapMan bin assignment (PLAZA 5.0)

Identifier: 13.3.2.2.1.2
Parent bin: Cell cycle organisation > mitosis and meiosis > chromosome segregation > centromere assembly and maintenance > chromosome passenger complex (CPC)

Genes assigned to this bin (5):
LOC123121825 LOC123053670 LOC123045783 LOC123189552 LOC123112303
